Organism: Rattus norvegicus
EC: 1.17.99.3

## Function
Oxidizes the CoA esters of the bile acid intermediates di- and tri-hydroxycoprostanic acids.

## Reactions catalysed
3a,7a-Dihydroxy-5b-cholestanoyl-CoA + Water => 3a,7a-Dihydroxy-5b-cholest-24-enoyl-CoA
3a,7a,12a-Trihydroxy-5b-24-oxocholestanoyl-CoA + Water + Acceptor => 3a,7a,12a-Trihydroxy-5b-cholest-24-enoyl-CoA + Reduced acceptor

Enzyme or complex: Peroxisomal acyl-coenzyme A oxidase 2 (Acox2, UniProt P97562)